One subsystem of EMBL GEMs Pseudonocardia spinosispora DSM 44797, a genome-scale metabolic model of Pseudonocardia spinosispora DSM 44797: 51 reactions and 39 genes.
The model file names no subsystems; reactions are grouped by the subsystem or pathway that their identifiers have in BiGG, VMH, KEGG or MetaCyc, so a group may be only a fragment of its pathway.

reaction | equation | compartment | EC | gene rule | PMID
Acyl-CoA dehydrogenase (butanoyl-CoA) | Butanoyl-CoA + FAD <-> Crotonoyl-CoA + FADH2 | cytosol | 1.3.99.3 | WP_028933656.1 or WP_028934259.1 or WP_028936812.1 or WP_028937857.1 or WP_028937964.1 or WP_051342588.1 or WP_051343233.1 or WP_084215903.1 | -
3-hydroxyacyl-CoA dehydratase (3-hydroxybutanoyl-CoA) | (S)-3-Hydroxybutanoyl-CoA <-> Crotonoyl-CoA + H2O | cytosol | 4.2.1.55 | WP_028932560.1 or WP_028934891.1 or WP_028936304.1 or WP_028937733.1 or WP_028937855.1 or WP_037079459.1 or WP_051342734.1 or WP_051342848.1 or WP_084216685.1 | -
Acyl-CoA dehydrogenase (hexanoyl-CoA) | FAD + Hexanoyl-CoA (n-C6:0CoA) <-> FADH2 + Trans-Hex-2-enoyl-CoA | cytosol | 1.3.99.3 | WP_028933656.1 or WP_028934259.1 or WP_028936812.1 or WP_028937857.1 or WP_028937964.1 or WP_051342588.1 or WP_051343233.1 or WP_084215903.1 | -
3-hydroxyacyl-CoA dehydratase (3-hydroxyhexanoyl-CoA) | (S)-3-Hydroxyhexanoyl-CoA <-> H2O + Trans-Hex-2-enoyl-CoA | cytosol | 4.2.1.74 | WP_028932560.1 or WP_028934871.1 or WP_028934891.1 or WP_028936304.1 or WP_028937733.1 or WP_028937855.1 or WP_037079459.1 or WP_051342734.1 or WP_051342848.1 or WP_084216685.1 | -
Acyl-CoA dehydrogenase (octanoyl-CoA) | FAD + Octanoyl-CoA (n-C8:0CoA) <-> FADH2 + Trans-Oct-2-enoyl-CoA | cytosol | 1.3.99.3 | WP_028933656.1 or WP_028934259.1 or WP_028936812.1 or WP_028937857.1 or WP_051342588.1 or WP_051343233.1 or WP_084215903.1 | -
3-hydroxyacyl-CoA dehydratase (3-hydroxyoctanoyl-CoA) | (S)-3-Hydroxyoctanoyl-CoA <-> H2O + Trans-Oct-2-enoyl-CoA | cytosol | 4.2.1.74 | WP_028932560.1 or WP_028934871.1 or WP_028934891.1 or WP_028936304.1 or WP_028937733.1 or WP_028937855.1 or WP_037079459.1 or WP_051342734.1 or WP_051342848.1 or WP_084216685.1 | -
Acyl-CoA dehydrogenase (dodecanoyl-CoA) | Dodecanoyl-CoA (n-C12:0CoA) + FAD -> Trans-Dodec-2-enoyl-CoA + FADH2 | cytosol | 1.3.99.3 | WP_028933656.1 or WP_028934259.1 or WP_028936812.1 or WP_028937857.1 or WP_051342588.1 or WP_051343233.1 or WP_084215903.1 | -
3-hydroxyacyl-CoA dehydratase (3-hydroxydodecanoyl-CoA) | (S)-3-Hydroxydodecanoyl-CoA <-> Trans-Dodec-2-enoyl-CoA + H2O | cytosol | 4.2.1.74 | WP_028932560.1 or WP_028934891.1 or WP_028936304.1 or WP_028937733.1 or WP_028937855.1 or WP_037079459.1 or WP_051342734.1 or WP_051342848.1 or WP_084216685.1 | -
Acyl-CoA dehydrogenase (tetradecanoyl-CoA) | FAD + Tetradecanoyl-CoA (n-C14:0CoA) <-> FADH2 + Trans-Tetradec-2-enoyl-CoA | cytosol | 1.3.99.3 | WP_028933656.1 or WP_028934259.1 or WP_028936812.1 or WP_028937857.1 or WP_051342588.1 or WP_051343233.1 or WP_084215903.1 | -
3-cis-2-trans-enoyl-CoA isomerase | Tetradecenoyl-CoA (n-C14:1CoA) <-> Trans-Tetradec-2-enoyl-CoA | cytosol | 5.3.3.8 | WP_028932560.1 or WP_028934891.1 or WP_028936304.1 or WP_028937733.1 or WP_028937855.1 or WP_051342734.1 or WP_051342848.1 | -
3-hydroxyacyl-CoA dehydratase (3-hydroxytetradecanoyl-CoA) | (S)-3-Hydroxytetradecanoyl-CoA <-> H2O + Trans-Tetradec-2-enoyl-CoA | cytosol | 4.2.1.74 | WP_028932560.1 or WP_028934871.1 or WP_028934891.1 or WP_028936304.1 or WP_028937733.1 or WP_028937855.1 or WP_037079459.1 or WP_051342734.1 or WP_051342848.1 or WP_084216685.1 | -
Acyl-CoA dehydrogenase (octadecanoyl-CoA) | FAD + Stearoyl-CoA (n-C18:0CoA) <-> FADH2 + Trans-Octadec-2-enoyl-CoA | cytosol | - | WP_028933656.1 or WP_028934259.1 or WP_028936812.1 or WP_028937857.1 or WP_051342588.1 or WP_051343233.1 or WP_084215903.1 | -
3-cis-2-trans-enoyl-CoA isomerase | Octadecenoyl-CoA (n-C18:1CoA) <-> Trans-Octadec-2-enoyl-CoA | cytosol | 5.3.3.8 | WP_028932560.1 or WP_028934891.1 or WP_028936304.1 or WP_028937733.1 or WP_028937855.1 or WP_051342734.1 or WP_051342848.1 | -
3-hydroxyacyl-CoA dehydratase (3-hydroxyoctadecanoyl-CoA) | (S)-3-Hydroxyoctadecanoyl-CoA <-> H2O + Trans-Octadec-2-enoyl-CoA | cytosol | 4.2.1.134 | WP_028932560.1 or WP_028934891.1 or WP_028936304.1 or WP_028937733.1 or WP_028937855.1 or WP_051342734.1 or WP_051342848.1 or WP_084216685.1 | -
3-cis-2-trans-enoyl-CoA isomerase | Hexadecenoyl-CoA (n-C16:1CoA) <-> Trans-Hexadec-2-enoyl-CoA | cytosol | 5.3.3.8 | WP_028932560.1 or WP_028934891.1 or WP_028936304.1 or WP_028937733.1 or WP_028937855.1 or WP_051342734.1 or WP_051342848.1 | -
Acyl-CoA dehydrogenase (hexadecanoyl-CoA) | FAD + Palmitoyl-CoA (n-C16:0CoA) <-> FADH2 + Trans-Hexadec-2-enoyl-CoA | cytosol | 1.3.99.3 | WP_028933656.1 or WP_028934259.1 or WP_028936812.1 or WP_028937857.1 or WP_051342588.1 or WP_051343233.1 or WP_084215903.1 | -
3-hydroxyacyl-CoA dehydratase (3-hydroxyhexadecanoyl-CoA) | (S)-3-Hydroxyhexadecanoyl-CoA <-> H2O + Trans-Hexadec-2-enoyl-CoA | cytosol | 4.2.1.74 | WP_028932560.1 or WP_028934871.1 or WP_028934891.1 or WP_028936304.1 or WP_028937733.1 or WP_028937855.1 or WP_037079459.1 or WP_051342734.1 or WP_051342848.1 or WP_084216685.1 | -
Acetyl-CoA C-acetyltransferase | 2 Acetyl-CoA <-> Acetoacetyl-CoA + CoA | cytosol | 2.3.1.9 | WP_028932712.1 or WP_028932796.1 or WP_028933998.1 or WP_028936407.1 or WP_028936954.1 or WP_028937290.1 or WP_028937851.1 or WP_028938779.1 | -
3-hydroxyacyl-CoA dehydrogenase (acetoacetyl-CoA) | Acetoacetyl-CoA + H+ + NADH <-> (S)-3-Hydroxybutanoyl-CoA + NAD+ | cytosol | 1.1.1.35 | WP_028933452.1 or WP_028933680.1 or WP_028937294.1 or WP_084216685.1 | -
3-hydroxyacyl-CoA dehydrogenase (acetoacetyl-CoA) | (S)-3-Hydroxybutanoyl-CoA + NAD+ -> Acetoacetyl-CoA + H+ + NADH | cytosol | 1.1.1.35 | WP_028934891.1 or WP_028935821.1 or WP_084216685.1 | -
3-ketoacyl-CoA thiolase | Acetoacetyl-CoA + CoA -> 2 Acetyl-CoA | cytosol | 2.3.1.9 | WP_028932712.1 or WP_028933092.1 or WP_028936407.1 or WP_028938779.1 | -
Acetyl-CoA C-acyltransferase (butanoyl-CoA) (r) | Acetyl-CoA + Butanoyl-CoA <-> 3-Oxohexanoyl-CoA + CoA | cytosol | 2.3.1.9 | WP_028932712.1 or WP_028932796.1 or WP_028933998.1 or WP_028937851.1 or WP_028938779.1 | -
3-hydroxyacyl-CoA dehydrogenase (3-oxohexanoyl-CoA) | 3-Oxohexanoyl-CoA + H+ + NADH <-> (S)-3-Hydroxyhexanoyl-CoA + NAD+ | cytosol | 1.1.1.35 | WP_028933452.1 or WP_028933680.1 or WP_028937294.1 or WP_084216685.1 | -
3-hydroxyacyl-CoA dehydrogenase (3-oxohexanoyl-CoA) | (S)-3-Hydroxyhexanoyl-CoA + NAD+ -> 3-Oxohexanoyl-CoA + H+ + NADH | cytosol | 1.1.1.35 | WP_028934891.1 or WP_028935821.1 or WP_084216685.1 | -
Acetyl-CoA C-acyltransferase (hexanoyl-CoA) (r) | Acetyl-CoA + Hexanoyl-CoA (n-C6:0CoA) <-> 3-Oxooctanoyl-CoA + CoA | cytosol | 2.3.1.9 | WP_028932712.1 or WP_028932796.1 or WP_028933998.1 or WP_028937851.1 or WP_028938779.1 | -
3-hydroxyacyl-CoA dehydrogenase (3-oxooctanoyl-CoA) | 3-Oxooctanoyl-CoA + H+ + NADH <-> (S)-3-Hydroxyoctanoyl-CoA + NAD+ | cytosol | 1.1.1.35 | WP_028933452.1 or WP_028933680.1 or WP_028937294.1 or WP_084216685.1 | -
3-hydroxyacyl-CoA dehydrogenase (3-oxooctanoyl-CoA) | (S)-3-Hydroxyoctanoyl-CoA + NAD+ -> 3-Oxooctanoyl-CoA + H+ + NADH | cytosol | 1.1.1.35 | WP_028934891.1 or WP_028935821.1 or WP_084216685.1 | -
Acetyl-CoA C-acyltransferase (octanoyl-CoA) (r) | Acetyl-CoA + Octanoyl-CoA (n-C8:0CoA) <-> 3-Oxodecanoyl-CoA + CoA | cytosol | 2.3.1.9 | WP_028932712.1 or WP_028932796.1 or WP_028933998.1 or WP_028937851.1 or WP_028938779.1 | -
3-hydroxyacyl-CoA dehydrogenase (3-oxodecanoyl-CoA) | 3-Oxodecanoyl-CoA + H+ + NADH <-> (S)-3-Hydroxydecanoyl-CoA + NAD+ | cytosol | 1.1.1.35 | WP_028933452.1 or WP_028933680.1 or WP_028937294.1 or WP_084216685.1 | -
3-hydroxyacyl-CoA dehydratase (3-hydroxydecanoyl-CoA) | (S)-3-Hydroxydecanoyl-CoA <-> Trans-Dec-2-enoyl-CoA + H2O | cytosol | 4.2.1.74 | WP_028932560.1 or WP_028934871.1 or WP_028934891.1 or WP_028936304.1 or WP_028937733.1 or WP_028937855.1 or WP_037079459.1 or WP_051342734.1 or WP_051342848.1 or WP_084216685.1 | -
Acyl-CoA dehydrogenase (decanoyl-CoA) | Decanoyl-CoA (n-C10:0CoA) + FAD <-> Trans-Dec-2-enoyl-CoA + FADH2 | cytosol | 1.3.99.3 | WP_028933656.1 or WP_028934259.1 or WP_028936812.1 or WP_028937857.1 or WP_051342588.1 or WP_051343233.1 or WP_084215903.1 | -
3-hydroxyacyl-CoA dehydrogenase (3-oxodecanoyl-CoA) | (S)-3-Hydroxydecanoyl-CoA + NAD+ -> 3-Oxodecanoyl-CoA + H+ + NADH | cytosol | 1.1.1.35 | WP_028934891.1 or WP_028935821.1 or WP_084216685.1 | -
Acetyl-CoA C-acyltransferase (dodecanoyl-CoA) (r) | Acetyl-CoA + Dodecanoyl-CoA (n-C12:0CoA) <-> 3-Oxotetradecanoyl-CoA + CoA | cytosol | 2.3.1.9 | WP_028932712.1 or WP_028932796.1 or WP_028933998.1 or WP_028937851.1 or WP_028938779.1 | -
3-hydroxyacyl-CoA dehydrogenase (3-oxotetradecanoyl-CoA) | 3-Oxotetradecanoyl-CoA + H+ + NADH <-> (S)-3-Hydroxytetradecanoyl-CoA + NAD+ | cytosol | 1.1.1.35 | WP_028933452.1 or WP_028933680.1 or WP_028937294.1 or WP_084216685.1 | -
3-hydroxyacyl-CoA dehydrogenase (3-oxotetradecanoyl-CoA) | (S)-3-Hydroxytetradecanoyl-CoA + NAD+ -> 3-Oxotetradecanoyl-CoA + H+ + NADH | cytosol | 1.1.1.35 | WP_028934891.1 or WP_028935821.1 or WP_084216685.1 | -
Acetyl-CoA C-acyltransferase (tetradecanoyl-CoA) (r) | Acetyl-CoA + Tetradecanoyl-CoA (n-C14:0CoA) <-> 3-Oxohexadecanoyl-CoA + CoA | cytosol | 2.3.1.9 | WP_028932712.1 or WP_028932796.1 or WP_028933998.1 or WP_028937851.1 or WP_028938779.1 | -
3-hydroxyacyl-CoA dehydrogenase (3-oxohexadecanoyl-CoA) | 3-Oxohexadecanoyl-CoA + H+ + NADH <-> (S)-3-Hydroxyhexadecanoyl-CoA + NAD+ | cytosol | 1.1.1.35 | WP_028933452.1 or WP_028933680.1 or WP_028937294.1 or WP_084216685.1 | -
3-hydroxyacyl-CoA dehydrogenase (3-oxohexadecanoyl-CoA) | (S)-3-Hydroxyhexadecanoyl-CoA + NAD+ -> 3-Oxohexadecanoyl-CoA + H+ + NADH | cytosol | 1.1.1.35 | WP_028934891.1 or WP_028935821.1 or WP_084216685.1 | -
Acetyl-CoA acyltransferase (hexadecanoyl-CoA), (r) | 3-Oxooctadecanoyl-CoA + CoA <-> Acetyl-CoA + Palmitoyl-CoA (n-C16:0CoA) | cytosol | - | WP_028932712.1 or WP_028933092.1 or WP_028937851.1 or WP_028938779.1 | -
Acetyl-CoA carboxylase | Acetyl-CoA + ATP + Bicarbonate -> ADP + H+ + Malonyl-CoA + Phosphate | cytosol | 6.4.1.2 | WP_084215861.1 and WP_084216314.1 | -
Malonyl-CoA-ACP transacylase | Acyl carrier protein + Malonyl-CoA <-> CoA + Malonyl-[acyl-carrier protein] | cytosol | 2.3.1.86 | WP_028937112.1 | -
Beta-ketoacyl-ACP synthase | Acetyl-ACP + H+ + Malonyl-[acyl-carrier protein] -> Acyl carrier protein + Acetoacetyl-ACP + CO2 | cytosol | 2.3.1.86 | WP_028935421.1 or WP_028936628.1 or WP_028937111.1 or WP_037077824.1 | -
Acetyl-CoA ACP transacylase | Acyl carrier protein + Acetyl-CoA <-> Acetyl-ACP + CoA | cytosol | 2.3.1.86 | WP_028935421.1 or WP_028937111.1 or WP_037077824.1 | -
Beta-ketoacyl-ACP synthase (2) | Acetyl-CoA + H+ + Malonyl-[acyl-carrier protein] -> Acetoacetyl-ACP + CO2 + CoA | cytosol | 2.3.1.180 | WP_028935421.1 or WP_028937111.1 or WP_037077824.1 | -
3-hydroxy-myristoyl-ACP synthesis | Dodecanoyl-ACP (n-C12:0ACP) + 2 H+ + Malonyl-[acyl-carrier protein] + NADPH -> (R)-3-Hydroxytetradecanoyl-[acyl-carrier protein] + Acyl carrier protein + CO2 + NADP+ | cytosol | - | WP_028935421.1 and WP_028935971.1 | -
Malonyl-ACP decarboxylase | H+ + Malonyl-[acyl-carrier protein] -> Acetyl-ACP + CO2 | cytosol | 4.1.1.87 | WP_028935421.1 or WP_028936628.1 or WP_028937111.1 or WP_037077824.1 | -
Acetyl-CoA C-acyltransferase (decanoyl-CoA) (r) | 3-Oxododecanoyl-CoA + CoA -> Acetyl-CoA + Decanoyl-CoA (n-C10:0CoA) | cytosol | 2.3.1.9 | WP_028932712.1 or WP_028932796.1 or WP_028933998.1 or WP_028937851.1 or WP_028938779.1 | -
3-hydroxyacyl-CoA dehydrogenase (3-oxododecanoyl-CoA) | 3-Oxododecanoyl-CoA + H+ + NADH <-> (S)-3-Hydroxydodecanoyl-CoA + NAD+ | cytosol | 1.1.1.35 | WP_028933452.1 or WP_028933680.1 or WP_028937294.1 or WP_084216685.1 | -
3-hydroxyacyl-CoA dehydrogenase (3-oxododecanoyl-CoA) | (S)-3-Hydroxydodecanoyl-CoA + NAD+ -> 3-Oxododecanoyl-CoA + H+ + NADH | cytosol | 1.1.1.35 | WP_028934891.1 or WP_028935821.1 or WP_084216685.1 | -
3-hydroxyacyl-CoA dehydrogenase (3-oxooctadecanoyl-CoA), peroxisomal | 3-Oxooctadecanoyl-CoA + H+ + NADH <-> (S)-3-Hydroxyoctadecanoyl-CoA + NAD+ | cytosol | 1.1.1.35 | WP_028933452.1 or WP_028933680.1 or WP_028937294.1 or WP_084216685.1 | -
3-hydroxyacyl-CoA dehydrogenase (3-oxooctadecanoyl-CoA) | (S)-3-Hydroxyoctadecanoyl-CoA + NAD+ -> 3-Oxooctadecanoyl-CoA + H+ + NADH | cytosol | 1.1.1.35 | WP_028934891.1 or WP_084216685.1 | -

Genes: WP_028932712.1, WP_028932796.1, WP_028933998.1, WP_028936407.1, WP_028936954.1, WP_028937290.1, WP_028937851.1, WP_028938779.1, WP_028933092.1, WP_084215861.1, WP_084216314.1, WP_028933656.1, WP_028934259.1, WP_028936812.1, WP_028937857.1, WP_028937964.1, WP_051342588.1, WP_051343233.1, WP_084215903.1, WP_028935421.1, WP_028937111.1, WP_037077824.1, WP_028932560.1, WP_028934891.1, WP_028936304.1, WP_028937733.1, WP_028937855.1, WP_051342734.1, WP_051342848.1, WP_037079459.1, WP_084216685.1, WP_028934871.1, WP_028933452.1, WP_028933680.1, WP_028937294.1, WP_028935821.1, WP_028936628.1, WP_028935971.1, WP_028937112.1

Subsystem: Membrane Lipid Metabolism